Organism: Absidia glauca. Proteins placed by automatic annotation (unreviewed entries).

Sub-pathway: (S)-malate from isocitrate
Step 2 of 2: malate synthase (EC 2.3.3.9). Genes: ABSGL_02795.1 scaffold 3929 (A0A163LWA6), ABSGL_06919.1 scaffold 8678 (A0A168NTN3)
  glyoxylate + acetyl-CoA + H2O = (S)-malate + CoA + H(+) [RHEA:18181]

Pathway: glyoxylate cycle (carbohydrate metabolism) in Absidia glauca.
